Chlorella Ohadii GEM (fayazsoleymani/c_ohadii_GEM): formaldehyde oxidation VII (THF pathway)
Organism: Chlorella ohadii
5 reactions and 4 genes.
The model file names no subsystems; reactions are grouped by the subsystem or pathway that their identifiers have in BiGG, VMH, KEGG or MetaCyc, so a group may be only a fragment of its pathway.

1. 10-formyltetrahydrofolate hydrolase;formyltetrahydrofolate deformylase (FORMYLTHFDEFORMYL-RXN), EC 3.5.1.10
   FORMYL-THF-GLU-N + H2O → H+ + THF-GLU-N + formate  (mitochondrion)
   Genes: KAI7842471.1

2. methenyltetrahydrofolate cyclohydrolase;methenyl tetrahydrofolate cyclohydrolase;5,10-methenyl-tetrahydropteroyl-[gamma-Glu] 5-hydrolase (decyclizing);5,10-methenyltetrahydrofolate 5-hydrolase (decyclizing) (dRXN_METHENYLTHFCYCLOHYDRO-RXN_CYTOPLASM_r)
   H+ + FORMYL-THF-GLU-N → 5-10-METHENYL-THF-GLU-N + H2O  (cytoplasm)
   Genes: KAI7838192.1 and KAI7845704.1

3. NADP-dependent methylenetetrahydrofolate dehydrogenase;NADP+-dependent methylenetetrahydrofolate dehydrogenase;NADP-dependent methylene tetrahydrofolate dehydrogenase;5,10-methylenetetrahydrofolate:NADP+ oxidoreductase (dRXN_METHYLENETHFDEHYDROG-NADP-RXN_CYTOPLASM_r)
   5-10-METHENYL-THF-GLU-N + NADPH → METHYLENE-THF-GLU-N + NADP+  (cytoplasm)
   Genes: KAI7838192.1 and KAI7845704.1

4. methenyltetrahydrofolate cyclohydrolase;methenyl tetrahydrofolate cyclohydrolase;5,10-methenyl-tetrahydropteroyl-[gamma-Glu] 5-hydrolase (decyclizing);5,10-methenyltetrahydrofolate 5-hydrolase (decyclizing)_mitochondrion (dRXN_METHENYLTHFCYCLOHYDRO-RXN_MITOCHONDRION_r)
   FORMYL-THF-GLU-N + H+ → H2O + 5-10-METHENYL-THF-GLU-N  (mitochondrion)
   Genes: KAI7845206.1

5. NADP-dependent methylenetetrahydrofolate dehydrogenase;NADP+-dependent methylenetetrahydrofolate dehydrogenase;NADP-dependent methylene tetrahydrofolate dehydrogenase;5,10-methylenetetrahydrofolate:NADP+ oxidoreductase_mitochondrion (dRXN_METHYLENETHFDEHYDROG-NADP-RXN_MITOCHONDRION_r)
   NADPH + 5-10-METHENYL-THF-GLU-N → NADP+ + METHYLENE-THF-GLU-N  (mitochondrion)
   Genes: KAI7845206.1

Genes: KAI7842471.1, KAI7838192.1, KAI7845704.1, KAI7845206.1